Organism: Rattus norvegicus (translated from human by orthology)

Regulation collected from pathway and interaction resources:
1. A6HND0 activates [this gene product] [HINT, InnateDB, Wang; PMID 16533041, 16962697, 21757718]
2. A6JN28 inhibits [this gene product] [SIGNOR; PMID 10930399]
3. Mmp14 (Matrix metalloproteinase-14) inhibits [this gene product] [SIGNOR; PMID 10930399]
4. Signalling regulators without a cited paper, each activates [this gene product]: Nr3c1 [Wang]
5. Maz induces transcription of [this gene product] [ExTRI, GEREDB, NTNU.Curated; PMID 10975860]
6. Sin3a represses transcription of [this gene product] [GOA; PMID 22783022]
7. Transcription factors without a cited paper, each induces transcription of [this gene product]: Sp1 [TFactS]
8. Cleavage at Tyr27 by A6JN28 [SIGNOR; PMID 10930399]; Mmp14 [SIGNOR; PMID 10930399]
9. Cleavage at Ile105 by Mmp14 [SIGNOR; PMID 10930399]
10. Binding partners, no direction known: A6J7C8 [HPRD, SPIKE; PMID 10828988, 8905624, 16189514]; Fga [HINT, HPRD, Lit-BM-17, SPIKE, Wang; PMID 10074346, 12356313, 12501189, 14992584, 14992585, 16533041, 16689770, 17115691, 17411074, 17688324, 18642883, 19075185, 19296670, 19588915, 19650644, 21475196, 9333233, 9628725, 17145710]; Fgb [HINT, HPRD, Wang; PMID 10074346, 12356313, 12501189, 14992584, 14992585, 16533041, 16689770, 17115691, 17411074, 17688324, 18642883, 19075185, 19296670, 19588915, 19650644, 21475196, 9333233, 9628725]; [this gene product] [BioGRID, HINT, HPRD, Lit-BM-17; PMID 12501189, 9333233, 10074346, 12356313, 14992584, 14992585, 16533041, 17115691, 17688324, 19075185, 19296670, 19588915, 9016719, 9628725]; Icam1 [HPRD, SPIKE; PMID 7822297, 16189514]; Serpina5 [HPRD, SPIKE; PMID 8384496, 16189514]

Target: Fgg
Identifier: P02680
Protein name: Fibrinogen gamma chain